Peptidoglycan biosynthesis - Actibacterium sp. EMB200-NS6
KEGG pathway con00550
Organism: Actibacterium sp. EMB200-NS6 (Prokaryotes > Bacteria > Alphaproteobacteria > Actibacterium)
Derived from the reference map by orthology, which does not show that the pathway is active here.
Only part of this genome's gene assignments is listed here.
Class: Metabolism > Glycan biosynthesis and metabolism

Reactions
* UDP-N-acetyl-alpha-D-glucosamine => UDP-N-acetyl-3-(1-carboxyvinyl)-D-glucosamine. Phosphoenolpyruvate + UDP-N-acetyl-alpha-D-glucosamine <=> UDP-N-acetyl-3-(1-carboxyvinyl)-D-glucosamine + Orthophosphate (R00660, EC 2.5.1.7). Catalysed by UDP-N-acetylglucosamine 1-carboxyvinyltransferase: TQ29_14400.
* UDP-N-acetyl-3-(1-carboxyvinyl)-D-glucosamine => UDP-N-acetylmuramate. UDP-N-acetylmuramate + NAD+ <=> UDP-N-acetyl-3-(1-carboxyvinyl)-D-glucosamine + NADH + H+ (R03191, EC 1.3.1.98). Catalysed by UDP-N-acetylmuramate dehydrogenase: TQ29_06035.
* UDP-N-acetylmuramate => UDP-N-acetylmuramoyl-L-alanine. ATP + UDP-N-acetylmuramate + L-Alanine <=> ADP + Orthophosphate + UDP-N-acetylmuramoyl-L-alanine (R03193, EC 6.3.2.8). Catalysed by UDP-N-acetylmuramate--alanine ligase: murC (TQ29_06010).
* UDP-N-acetylmuramoyl-L-alanine => UDP-N-acetylmuramoyl-L-alanyl-D-glutamate. ATP + UDP-N-acetylmuramoyl-L-alanine + D-Glutamate <=> ADP + Orthophosphate + UDP-N-acetylmuramoyl-L-alanyl-D-glutamate (R02783, EC 6.3.2.9). Catalysed by UDP-N-acetylmuramoylalanine--D-glutamate ligase: TQ29_05980.
* UDP-N-acetylmuramoyl-L-alanyl-gamma-D-glutamyl-L-lysine + D-Alanyl-D-alanine => UDPMurNAc(oyl-L-Ala-D-gamma-Glu-L-Lys-D-Ala-D-Ala). ATP + UDP-N-acetylmuramoyl-L-alanyl-gamma-D-glutamyl-L-lysine + D-Alanyl-D-alanine <=> ADP + Orthophosphate + UDPMurNAc(oyl-L-Ala-D-gamma-Glu-L-Lys-D-Ala-D-Ala) (R04573, EC 6.3.2.10). Catalysed by UDP-N-acetylmuramoyl-tripeptide--D-alanyl-D-alanine ligase: TQ29_05970.
* UDPMurNAc(oyl-L-Ala-D-gamma-Glu-L-Lys-D-Ala-D-Ala) + di-trans,poly-cis-Undecaprenyl phosphate => MurAc(oyl-L-Ala-D-gamma-Glu-L-Lys-D-Ala-D-Ala)-diphospho-undecaprenol. UDPMurNAc(oyl-L-Ala-D-gamma-Glu-L-Lys-D-Ala-D-Ala) + di-trans,poly-cis-Undecaprenyl phosphate <=> UMP + MurAc(oyl-L-Ala-D-gamma-Glu-L-Lys-D-Ala-D-Ala)-diphospho-undecaprenol (R05629, EC 2.7.8.13). Catalysed by phospho-N-acetylmuramoyl-pentapeptide-transferase: mraY (TQ29_05975).
* MurAc(oyl-L-Ala-D-gamma-Glu-L-Lys-D-Ala-D-Ala)-diphospho-undecaprenol => Undecaprenyl-diphospho-N-acetylmuramoyl-(N-acetylglucosamine)-L-alanyl-gamma-D-glutamyl-L-lysyl-D-alanyl-D-alanine. MurAc(oyl-L-Ala-D-gamma-Glu-L-Lys-D-Ala-D-Ala)-diphospho-undecaprenol + UDP-N-acetyl-alpha-D-glucosamine <=> Undecaprenyl-diphospho-N-acetylmuramoyl-(N-acetylglucosamine)-L-alanyl-gamma-D-glutamyl-L-lysyl-D-alanyl-D-alanine + UDP (R05662, EC 2.4.1.227). Catalysed by UDP-N-acetylglucosamine--N-acetylmuramyl-(pentapeptide) pyrophosphoryl-undecaprenol N-acetylglucosamine transferase: TQ29_06005.
* UDP-N-acetylmuramoyl-L-alanyl-D-glutamate => UDP-N-acetylmuramoyl-L-alanyl-gamma-D-glutamyl-meso-2,6-diaminopimelate. ATP + UDP-N-acetylmuramoyl-L-alanyl-D-glutamate + meso-2,6-Diaminoheptanedioate <=> ADP + Orthophosphate + UDP-N-acetylmuramoyl-L-alanyl-gamma-D-glutamyl-meso-2,6-diaminopimelate (R02788, EC 6.3.2.13). Catalysed by UDP-N-acetylmuramoyl-L-alanyl-D-glutamate--2,6-diaminopimelate ligase: TQ29_05965.
* UDP-N-acetylmuramoyl-L-alanyl-gamma-D-glutamyl-meso-2,6-diaminopimelate + D-Alanyl-D-alanine => UDP-N-acetylmuramoyl-L-alanyl-D-glutamyl-6-carboxy-L-lysyl-D-alanyl-D-alanine. ATP + UDP-N-acetylmuramoyl-L-alanyl-gamma-D-glutamyl-meso-2,6-diaminopimelate + D-Alanyl-D-alanine <=> ADP + Orthophosphate + UDP-N-acetylmuramoyl-L-alanyl-D-glutamyl-6-carboxy-L-lysyl-D-alanyl-D-alanine (R04617, EC 6.3.2.10). Catalysed by UDP-N-acetylmuramoyl-tripeptide--D-alanyl-D-alanine ligase: TQ29_05970.
* UDP-N-acetylmuramoyl-L-alanyl-D-glutamyl-6-carboxy-L-lysyl-D-alanyl-D-alanine + di-trans,poly-cis-Undecaprenyl phosphate => Undecaprenyl-diphospho-N-acetylmuramoyl-L-alanyl-D-glutamyl-meso-2,6-diaminopimeloyl-D-alanyl-D-alanine. UDP-N-acetylmuramoyl-L-alanyl-D-glutamyl-6-carboxy-L-lysyl-D-alanyl-D-alanine + di-trans,poly-cis-Undecaprenyl phosphate <=> UMP + Undecaprenyl-diphospho-N-acetylmuramoyl-L-alanyl-D-glutamyl-meso-2,6-diaminopimeloyl-D-alanyl-D-alanine (R05630, EC 2.7.8.13). Catalysed by phospho-N-acetylmuramoyl-pentapeptide-transferase: mraY.
* Undecaprenyl-diphospho-N-acetylmuramoyl-L-alanyl-D-glutamyl-meso-2,6-diaminopimeloyl-D-alanyl-D-alanine => Undecaprenyl-diphospho-N-acetylmuramoyl-(N-acetylglucosamine)-L-alanyl-D-glutamyl-meso-2,6-diaminopimeloyl-D-alanyl-D-alanine. Undecaprenyl-diphospho-N-acetylmuramoyl-L-alanyl-D-glutamyl-meso-2,6-diaminopimeloyl-D-alanyl-D-alanine + UDP-N-acetyl-alpha-D-glucosamine <=> Undecaprenyl-diphospho-N-acetylmuramoyl-(N-acetylglucosamine)-L-alanyl-D-glutamyl-meso-2,6-diaminopimeloyl-D-alanyl-D-alanine + UDP (R05032, EC 2.4.1.227). Catalysed by UDP-N-acetylglucosamine--N-acetylmuramyl-(pentapeptide) pyrophosphoryl-undecaprenol N-acetylglucosamine transferase: TQ29_06005.
* UDP-N-acetyl-3-(1-carboxyvinyl)-D-glucosamine => UDP-N-acetylmuramate. UDP-N-acetylmuramate + NADP+ <=> UDP-N-acetyl-3-(1-carboxyvinyl)-D-glucosamine + NADPH + H+ (R03192, EC 1.3.1.98). Catalysed by UDP-N-acetylmuramate dehydrogenase: TQ29_06035.
* D-Alanine <=> D-Alanyl-D-alanine. ATP + 2 D-Alanine <=> ADP + Orthophosphate + D-Alanyl-D-alanine (R01150, EC 6.3.2.4). Catalysed by D-alanine-D-alanine ligase: TQ29_06040.
* trans,trans-Farnesyl diphosphate => di-trans,poly-cis-Undecaprenyl diphosphate. trans,trans-Farnesyl diphosphate + 8 Isopentenyl diphosphate <=> di-trans,poly-cis-Undecaprenyl diphosphate + 8 Diphosphate (R06447, EC 2.5.1.31). Catalysed by undecaprenyl diphosphate synthase: TQ29_08540.
* di-trans,poly-cis-Undecaprenyl diphosphate => di-trans,poly-cis-Undecaprenyl phosphate. di-trans,poly-cis-Undecaprenyl diphosphate + H2O <=> di-trans,poly-cis-Undecaprenyl phosphate + Orthophosphate (R05627, EC 3.6.1.27). Catalysed by undecaprenyl-diphosphatase: TQ29_00615.

Other genes on the map
* TQ29_05960: cell division protein FtsI [K03587; EC 3.4.16.4]
* TQ29_00640: peptidoglycan transglycosylase [K03814; EC 2.4.99.28]
* TQ29_10900: penicillin-binding protein [K05366; EC 2.4.99.28, 3.4.16.4]
* TQ29_10090: penicillin-binding protein [K05515; EC 3.4.16.4]
* TQ29_11515: D-Ala-D-Ala carboxypeptidase [K07258; EC 3.4.16.4]
* TQ29_14860: hypothetical protein [K07258; EC 3.4.16.4]
* TQ29_09975: D-alanyl-D-alanine carboxypeptidase [K07259; EC 3.4.16.4, 3.4.21.-]
